# autosomal dominant distal hereditary motor neuronopathy 5

Organism: Mus musculus
Source: Rat Genome Database disease ontology annotations
Evidence codes: ISO sequence orthology

An autosomal dominant distal hereditary motor neuronopathy that is characterized by onset of distal muscle weakness and atrophy predominantly affecting the upper limbs in the first few decades of life and that has material basis in heterozygous mutation in the GARS gene on chromosome 7p14.

Genes annotated directly (3):
- Gars1 (glycyl-tRNA synthetase 1): ISO from CTD; ISO from OMIM; ISO from ClinVar PMID:12690580
- Pnpo (pyridoxine 5'-phosphate oxidase): ISO from ClinVar PMID:24266778
- Reep1 (receptor accessory protein 1): ISO from CTD

Identifier: DOID:0111203
Synonyms: DHMN5; DHMN5A; DHMN-V; DHMN VA; distal hereditary motor neuronopathy, Harding type VA; distal hereditary motor neuronopathy type 5
Parent terms: is a autosomal dominant distal hereditary motor neuronopathy
